Phytohormone action > cytokinin > perception and signal transduction > signal transducer (AHP)
Oryza alta, MapMan bin assignment (PLAZA 5.0)

Identifier: 11.4.2.2
Parent bin: Phytohormone action > cytokinin > perception and signal transduction

Genes assigned to this bin (9):
GWHGAZTO049750, GWHGAZTO057325, GWHGAZTO099186, GWHGAZTO082107, GWHGAZTO035781, GWHGAZTO052799, GWHGAZTO096325, GWHGAZTO033095, GWHGAZTO005006
